371142.5 (emmamglass/ProbioticsAndWomensHealth): Glyoxylate and dicarboxylate metabolism
Organism: Sphingobacterium daejeonense
8 reactions and 19 genes.
The model file names no subsystems; reactions are grouped by the subsystem or pathway that their identifiers have in BiGG, VMH, KEGG or MetaCyc, so a group may be only a fragment of its pathway.
Gene identifiers with a prefix, such as dor:Desor_0767, appear to be sequence matches in KEGG and can belong to other species.

reaction | equation | compartment | EC | gene rule | PMID
(S)-2-Hydroxy-Acid Oxidase | O2 + Glycolate → H2O2 + Glyoxalate | cytosol | 1.1.3.15 | dor:Desor_0767 or dmi:Desmer_0190 | -
2-Keto-4-Hydroxyglutaric Aldolase | 4-Hydroxy-2-oxoglutarate ⇌ Pyruvate + Glyoxalate | cytosol | 4.1.3.16, 4.1.3.42 | sdj:NCTC13534_00865 | -
Glycolate dehydrogenase (NAD) | NAD + Glycolate ⇌ NADH + Glyoxalate + H+ | cytosol | 1.1.1.26, 1.1.1.29, 1.1.99.14 | sdj:NCTC13534_01484 | -
CAT | 2 H2O2 → 2 H2O + O2 | cytosol | 1.11.1.21, 1.11.1.6 | sdj:NCTC13534_03556 or psty:BFS30_09655 | -
Hydroxypyruvate Aldose-Ketose-Isomerase | Hydroxypyruvate ⇌ Tartronate semialdehyde | cytosol | 5.3.1.22 | sdj:NCTC13534_04014 or cag:Cagg_3457 or palb:EJC50_00220 or sya:A6768_07100 | -
Formyltetrahydrofolate Hydrolase | H2O + 10-Formyltetrahydrofolate ⇌ Formate + H+ + Tetrahydrofolate | cytosol | 3.5.1.10 | sdj:NCTC13534_00973 | -
Nad+ Oxidoreductase | NAD + Formate → NADH + CO2 | cytosol | 1.17.1.9, 1.2.1.2 | plab:C6361_09095 or aau:AAur_1023 | -
Aminomethyltransferase | NAD + Glycine + Tetrahydrofolate ⇌ NADH + CO2 + NH3 + 5-10-Methylenetetrahydrofolate | cytosol | 1.4.4.2, 1.8.1.4, 2.1.2.10 | smiz:4412673_00640 or efal:FH779_05780 or sdj:NCTC13534_00712 or efal:FH779_05795 or sdj:NCTC13534_05582 or sdj:NCTC13534_00030 | -